# Carbohydrate metabolism > starch metabolism > degradation > maltose metabolism

Organism: Beta vulgaris
Source: MapMan bin assignment (PLAZA 5.0)

Carbohydrate metabolism > starch metabolism > degradation > maltose metabolism > cytosolic glucanotransferase (DPE2) (2):
EL10Ac3g07301, EL10Ac5g11635

Carbohydrate metabolism > starch metabolism > degradation > maltose metabolism > cytosolic alpha-glucan phosphorylase (1):
EL10Ac7g16111

Identifier: 3.2.3.5
Parent bin: Carbohydrate metabolism > starch metabolism > degradation
Child terms with annotated genes: Carbohydrate metabolism > starch metabolism > degradation > maltose metabolism > cytosolic glucanotransferase (DPE2) (2); Carbohydrate metabolism > starch metabolism > degradation > maltose metabolism > cytosolic alpha-glucan phosphorylase (1)
